Organism: Paracoccus suum. Proteins placed by automatic annotation (unreviewed entries).

Sub-pathway: GMP from XMP (L-Gln route)
Step 1 of 1: GMP synthase (glutamine-hydrolyzing) (EC 6.3.5.2). Genes: guaA (DRW48_09300, A0A344PKF3)
  XMP + L-glutamine + ATP + H2O = GMP + L-glutamate + AMP + diphosphate + 2 H(+) [RHEA:11680]

Pathway: GMP biosynthesis (purine metabolism) in Paracoccus suum.
